Organism: Callipepla squamata. Proteins placed by automatic annotation (unreviewed entries).

Member: diphthine--ammonia ligase (EC 6.3.1.14). Genes: ASZ78_004594 (A0A226NEQ5)
  diphthine-[translation elongation factor 2] + NH4(+) + ATP = diphthamide-[translation elongation factor 2] + AMP + diphosphate + H(+) [RHEA:19753]
Member: 2-(3-amino-3-carboxypropyl)histidine synthase (EC 2.5.1.108). Genes: ASZ78_012518 (A0A226MS05)
  L-histidyl-[translation elongation factor 2] + S-adenosyl-L-methionine = 2-[(3S)-amino-3-carboxypropyl]-L-histidyl-[translation elongation factor 2] + S-methyl-5'-thioadenosine + H(+) [RHEA:36783]
Member: diphthine methyl ester synthase (EC 2.1.1.314). Genes: ASZ78_012959 (A0A226NFI4)
  2-[(3S)-amino-3-carboxypropyl]-L-histidyl-[translation elongation factor 2] + 4 S-adenosyl-L-methionine = diphthine methyl ester-[translation elongation factor 2] + 4 S-adenosyl-L-homocysteine + 3 H(+) [RHEA:42652]
Other members. Genes: ASZ78_000437 (A0A226NMG0)

Pathway: peptidyl-diphthamide biosynthesis (protein modification) in Callipepla squamata.
